Pathway: Bacterial chemotaxis - Sulfuriferula nivalis
KEGG pathway sniv02030
Organism: Sulfuriferula nivalis (Prokaryotes > Bacteria > Betaproteobacteria > Sulfuriferula)
Genes are placed on KEGG's reference pathway by orthology. The organism may not use every step.
Only part of this genome's gene assignments is listed here.
Class: Cellular Processes > Cell motility

Interactions and regulation (reference wiring, genes placed by orthology)
- cheA_1/cheA_2 activates cheB1 by phosphorylation.
- The complex of fliN + fliM + fliG acts indirectly on motA/motC.

Genes
- cheR (SFSGTM_19360): chemotaxis protein methyltransferase CheR [K00575; EC 2.1.1.80]
- fliG (SFSGTM_19190): flagellar motor switch protein FliG [K02410]
- fliM (SFSGTM_19250): flagellar motor switch protein FliM [K02416]
- fliN (SFSGTM_19260): flagellar motor switch protein FliN [K02417]
- motA (SFSGTM_12010): chemotaxis protein MotA [K02556]
- motC (SFSGTM_18450): chemotaxis protein MotA [K02556]
- cheA_1 (SFSGTM_19430): two-component system, chemotaxis family, sensor kinase CheA [K03407; EC 2.7.13.3]
- cheA_2 (SFSGTM_28460): two-component system, chemotaxis family, sensor kinase CheA [K03407; EC 2.7.13.3]
- cheD1 (SFSGTM_19350): chemotaxis protein CheD [K03411; EC 3.5.1.44]
- cheB1 (SFSGTM_19340): two-component system, chemotaxis family, protein-glutamate methylesterase/glutaminase [K03412; EC 3.1.1.61, 3.5.1.44]
- cheZ_1 (SFSGTM_19320): chemotaxis protein CheZ [K03414]
- cheZ_2 (SFSGTM_28520): chemotaxis protein CheZ [K03414]
